phytol salvage pathway

Organism: Olea europaea var. sylvestris
Source: Oeuropaea_sylvestrisCyc enzyme list, placed on PMN pathways by enzyme name (computationally predicted pathway/genome database)

Identifier: PWY-5107
Synonyms: phytyl-PP biosynthesis (from phytol); phytyl-diphosphate biosynthesis (from phytol)
Pathway class: Diterpenoid Biosynthesis
Linked pathways: phytyl diphosphate -> vitamin E biosynthesis (tocopherols) -> phylloquinol biosynthesis; phytol -> chlorophyll a degradation I
Evidence in the reference record: experimental
References: PMID 16306049, 16361393

Summary (from the reference record of this pathway):
General Information: During senescence chlorophyll is degraded by chlorophyllase. This results in the release of large amounts of chlorophyllide and phytol. Although the degradation pathway of chlorophyllide (see chlorophyll a degradation I) has been the subject of a number of studies, the fate of phytol is not so clear. It has been shown that chlorophyll degradation is linked to vitamin E biosynthesis (tocopherols) during senescence, prompting the hypothesis that phytol released from chlorophyll might be channeled into tocopherol synthesis via a salvage pathway. This view was further supported by the phenotype of the Arabidopsis phytol kinase mutant vte5-1. Blocking the first step of phytol salvage, the mutant seed tocopherol levels were reduced to 20% of the wild type[PMID 16361393]. Feeding experiments of Arabidopsis seedlings with radioactive phytol have indeed shown that, besides chlorophyll, free phytol is incorporated into tocopherol and a variety of undefined lipid esters [PMID 16306049]. Moreover, although it is unlikely that large amounts of phytol released from chlorophyll degradation be incorporated into phylloquinone, this compound was nevertheless identified as a product of phytol recycling along with the other lipid esters [PMID 16306049]. Enzymatic steps: Although both enzyme activities required for this pathway (phytol kinase and phytyl-P kinase activities) have been detected in plants, only the enzymes catalyzing the phytol kinase reaction has been isolated: a mutant involved in tocopherol biosynthesis in Arabidopsis (vte5-1) has been shown to be affected in phytyl-P formation. The gene affected by the mutation was subsequently shown to encode a protein with phytol kinase activity when heterologously expressed in E. coli[PMID 16361393].

Reaction steps:
1. phytol + CTP => H+ + phytyl monophosphate + CDP (EC 2.7.1.182; RXN-7683)
   enzyme: phytol kinase, encoded by Oeu059839.2
2. phytyl monophosphate + a nucleoside triphosphate => phytyl diphosphate + a nucleoside diphosphate (EC 2.7.4; RXN-7763)
   no enzyme is linked to this step in the database

Genes (1): Oeu059839.2
